Glycerophospholipid metabolism in Enterococcus rivorum LMG 25899
Subsystem of EMBL GEMs Enterococcus rivorum LMG 25899, a genome-scale metabolic model of Enterococcus rivorum LMG 25899. It holds 91 reactions and 12 genes.
The model file names no subsystems; reactions are grouped by the subsystem or pathway that their identifiers have in BiGG, VMH, KEGG or MetaCyc, so a group may be only a fragment of its pathway.

1. 2-acyl-glycerophospho-ethanolamine acyltransferase (n-C14:1)
   2-Acyl-sn-glycero-3-phosphoethanolamine (n-C14:1) + ATP + Tetradecenoate (n-C14:1) → AMP + Phosphatidylethanolamine (ditetradec-7-enoyl, n-C14:1) + Diphosphate  (cytosol)

2. Acyl-(acyl carrier protein):phosphate acyltransferase (C12:0)
   Dodecanoyl-ACP (n-C12:0ACP) + H+ + Phosphate → Acyl carrier protein + Dodecanoly-phosphate (n-C12:0)  (cytosol)
   Genes: WP_069698606.1

3. Acyl-phosphate:glycerol-3-phosphate acyltransferase (C12:0)
   Dodecanoly-phosphate (n-C12:0) + Glycerol 3-phosphate → 1-dodecanoyl-sn-glycerol 3-phosphate + H+ + Phosphate  (cytosol)
   Genes: WP_069699089.1

4. 1-tetradecanoyl-sn-glycerol 3-phosphate O-acyltransferase (n-C12:0), EC 2.3.1.51
   1-dodecanoyl-sn-glycerol 3-phosphate + Dodecanoyl-ACP (n-C12:0ACP) → Acyl carrier protein + 1,2-didodecanoyl-sn-glycerol 3-phosphate  (cytosol)

5. CDP-diacylglycerol synthetase (n-C12:0), EC 2.7.7.41
   CTP + H+ + 1,2-didodecanoyl-sn-glycerol 3-phosphate → CDP-1,2-didodecanoylglycerol + Diphosphate  (cytosol)
   Genes: WP_069698157.1

6. Phosphatidylglycerol synthase (n-C12:0), EC 2.7.8.5
   CDP-1,2-didodecanoylglycerol + Glycerol 3-phosphate → CMP + H+ + Phosphatidylglycerophosphate (didodecanoyl, n-C12:0)  (cytosol)

7. Phosphatidylglycerol phosphate phosphatase (n-C14:0), EC 3.1.3.27
   H2O + Phosphatidylglycerophosphate (didodecanoyl, n-C12:0) → Phosphatidylglycerol (didodecanoyl, n-C12:0) + Phosphate  (cytosol)

8. Phosphatidylserine syntase (n-C12:0), EC 2.7.8.8
   CDP-1,2-didodecanoylglycerol + L-Serine → CMP + H+ + Phosphatidylserine (didodecanoyl, n-C12:0)  (cytosol)

9. Phosphatidylserine decarboxylase (n-C12:0), EC 4.1.1.65
   H+ + Phosphatidylserine (didodecanoyl, n-C12:0) → CO2 + Phosphatidylethanolamine (didodecanoyl, n-C12:0)  (cytosol)
   Genes: WP_069697805.1

10. Acyl-(acyl carrier protein):phosphate acyltransferase (C14:0)
   H+ + Myristoyl-ACP (n-C14:0ACP) + Phosphate → Acyl carrier protein + Tetradecanoyl-phosphate (n-C14:0)  (cytosol)
   Genes: WP_069698606.1

11. Acyl-phosphate:glycerol-3-phosphate acyltransferase (C14:0)
   Glycerol 3-phosphate + Tetradecanoyl-phosphate (n-C14:0) → 1-tetradecanoyl-sn-glycerol 3-phosphate + H+ + Phosphate  (cytosol)
   Genes: WP_069699089.1

12. 1-tetradecanoyl-sn-glycerol 3-phosphate O-acyltransferase (n-C14:0), EC 2.3.1.51
   1-tetradecanoyl-sn-glycerol 3-phosphate + Myristoyl-ACP (n-C14:0ACP) → Acyl carrier protein + 1,2-ditetradecanoyl-sn-glycerol 3-phosphate  (cytosol)

13. CDP-diacylglycerol synthetase (n-C14:0), EC 2.7.7.41
   CTP + H+ + 1,2-ditetradecanoyl-sn-glycerol 3-phosphate → CDP-1,2-ditetradecanoylglycerol + Diphosphate  (cytosol)
   Genes: WP_069698157.1

14. Phosphatidylglycerol synthase (n-C14:0)
   CDP-1,2-ditetradecanoylglycerol + Glycerol 3-phosphate → CMP + H+ + Phosphatidylglycerophosphate (ditetradecanoyl, n-C14:0)  (cytosol)

15. Phosphatidylglycerol phosphate phosphatase (n-C14:0)
   H2O + Phosphatidylglycerophosphate (ditetradecanoyl, n-C14:0) → Phosphatidylglycerol (ditetradecanoyl, n-C14:0) + Phosphate  (cytosol)

16. Phosphatidylserine syntase (n-C14:0)
   CDP-1,2-ditetradecanoylglycerol + L-Serine → CMP + H+ + Phosphatidylserine (ditetradecanoyl, n-C14:0)  (cytosol)

17. Phosphatidylserine decarboxylase (n-C14:0)
   H+ + Phosphatidylserine (ditetradecanoyl, n-C14:0) → CO2 + Phosphatidylethanolamine (ditetradecanoyl, n-C14:0)  (cytosol)
   Genes: WP_069697805.1

18. Acyl-(acyl carrier protein):phosphate acyltransferase (C14:1)
   H+ + Phosphate + Cis-tetradec-7-enoyl-[acyl-carrier protein] (n-C14:1) → Acyl carrier protein + Tetradecanoyl-phosphate (n-C14:1)  (cytosol)
   Genes: WP_069698606.1

19. Acyl-phosphate:glycerol-3-phosphate acyltransferase (C14:1)
   Glycerol 3-phosphate + Tetradecanoyl-phosphate (n-C14:1) → 1-tetradec-7-enoyl-sn-glycerol 3-phosphate + H+ + Phosphate  (cytosol)
   Genes: WP_069699089.1

20. 1-tetradec-7-enoyl-sn-glycerol 3-phosphate O-acyltransferase (n-C14:1), EC 2.3.1.51
   1-tetradec-7-enoyl-sn-glycerol 3-phosphate + Cis-tetradec-7-enoyl-[acyl-carrier protein] (n-C14:1) → Acyl carrier protein + 1,2-ditetradec-7-enoyl-sn-glycerol 3-phosphate  (cytosol)

21. Acyl-(acyl carrier protein):phosphate acyltransferase (C16:0)
   H+ + Palmitoyl-ACP (n-C16:0ACP) + Phosphate → Acyl carrier protein + Hexadecanoyl-phosphate (n-C16:0)  (cytosol)
   Genes: WP_069698606.1

22. Acyl-phosphate:glycerol-3-phosphate acyltransferase (C16:0)
   Glycerol 3-phosphate + Hexadecanoyl-phosphate (n-C16:0) → 1-hexadecanoyl-sn-glycerol 3-phosphate + H+ + Phosphate  (cytosol)
   Genes: WP_069699089.1

23. 1-hexadecanoyl-sn-glycerol 3-phosphate O-acyltransferase (n-C16:0), EC 2.3.1.51
   1-hexadecanoyl-sn-glycerol 3-phosphate + Palmitoyl-ACP (n-C16:0ACP) → Acyl carrier protein + 1,2-dihexadecanoyl-sn-glycerol 3-phosphate  (cytosol)

24. CDP-diacylglycerol synthetase (n-C16:0), EC 2.7.7.41
   CTP + H+ + 1,2-dihexadecanoyl-sn-glycerol 3-phosphate → CDP-1,2-dihexadecanoylglycerol + Diphosphate  (cytosol)
   Genes: WP_069698157.1

25. Phosphatidylserine syntase (n-C16:0), EC 2.7.8.8
   CDP-1,2-dihexadecanoylglycerol + L-Serine → CMP + H+ + Phosphatidylserine (dihexadecanoyl, n-C16:0)  (cytosol)

26. Phosphatidylserine decarboxylase (n-C16:0), EC 4.1.1.65
   H+ + Phosphatidylserine (dihexadecanoyl, n-C16:0) → CO2 + Phosphatidylethanolamine (dihexadecanoyl, n-C16:0)  (cytosol)
   Genes: WP_069697805.1

27. Phosphatidate phosphatase (n-C16:0), EC 3.1.3.4
   H2O + 1,2-dihexadecanoyl-sn-glycerol 3-phosphate → 1,2-Diacyl-sn-glycerol (dihexadecanoyl, n-C16:0) + Phosphate  (cytosol)

28. Diacylglycerol kinase (n-C16:0), EC 2.7.1.107
   1,2-Diacyl-sn-glycerol (dihexadecanoyl, n-C16:0) + ATP → ADP + H+ + 1,2-dihexadecanoyl-sn-glycerol 3-phosphate  (cytosol)
   Genes: WP_069697911.1

29. Acyl-(acyl carrier protein):phosphate acyltransferase (C16:1)
   H+ + Cis-hexadec-9-enoyl-[acyl-carrier protein] (n-C16:1) + Phosphate → Acyl carrier protein + Hexadecanoyl-phosphate (n-C16:1)  (cytosol)
   Genes: WP_069698606.1

30. Acyl-phosphate:glycerol-3-phosphate acyltransferase (C16:1)
   Glycerol 3-phosphate + Hexadecanoyl-phosphate (n-C16:1) → 1-hexadec-9-enoyl-sn-glycerol 3-phosphate + H+ + Phosphate  (cytosol)
   Genes: WP_069699089.1

31. 1-hexadec-7-enoyl-sn-glycerol 3-phosphate O-acyltransferase (n-C16:1), EC 2.3.1.51
   1-hexadec-9-enoyl-sn-glycerol 3-phosphate + Cis-hexadec-9-enoyl-[acyl-carrier protein] (n-C16:1) → Acyl carrier protein + 1,2-dihexadec-9-enoyl-sn-glycerol 3-phosphate  (cytosol)

32. CDP-diacylglycerol synthetase (n-C16:1), EC 2.7.7.41
   CTP + H+ + 1,2-dihexadec-9-enoyl-sn-glycerol 3-phosphate → CDP-1,2-dihexadec-9-enoylglycerol + Diphosphate  (cytosol)
   Genes: WP_069698157.1

33. Phosphatidylserine syntase (n-C16:1), EC 2.7.8.8
   CDP-1,2-dihexadec-9-enoylglycerol + L-Serine → CMP + H+ + Phosphatidylserine (dihexadec-9-enoyl, n-C16:1)  (cytosol)

34. Phosphatidylserine decarboxylase (n-C16:1), EC 4.1.1.65
   H+ + Phosphatidylserine (dihexadec-9-enoyl, n-C16:1) → CO2 + Phosphatidylethanolamine (dihexadec-9enoyl, n-C16:1)  (cytosol)
   Genes: WP_069697805.1

35. Phosphatidate phosphatase (n-C16:1)
   H2O + 1,2-dihexadec-9-enoyl-sn-glycerol 3-phosphate → 1,2-Diacyl-sn-glycerol (dihexadec-9-enoyl, n-C16:1) + Phosphate  (cytosol)

36. Diacylglycerol kinase (n-C16:1)
   1,2-Diacyl-sn-glycerol (dihexadec-9-enoyl, n-C16:1) + ATP → ADP + H+ + 1,2-dihexadec-9-enoyl-sn-glycerol 3-phosphate  (cytosol)
   Genes: WP_069697911.1

37. Acyl-(acyl carrier protein):phosphate acyltransferase (C18:0)
   H+ + Octadecanoyl-ACP (n-C18:0ACP) + Phosphate → Acyl carrier protein + Octadecanoyl-phosphate (n-C18:0)  (cytosol)
   Genes: WP_069698606.1

38. Acyl-phosphate:glycerol-3-phosphate acyltransferase (C18:0)
   Glycerol 3-phosphate + Octadecanoyl-phosphate (n-C18:0) → 1-octadecanoyl-sn-glycerol 3-phosphate + H+ + Phosphate  (cytosol)
   Genes: WP_069699089.1

39. 1-octadecanoyl-sn-glycerol 3-phosphate O-acyltransferase (n-C18:0), EC 2.3.1.51
   1-octadecanoyl-sn-glycerol 3-phosphate + Octadecanoyl-ACP (n-C18:0ACP) → Acyl carrier protein + 1,2-dioctadecanoyl-sn-glycerol 3-phosphate  (cytosol)

40. CDP-diacylglycerol synthetase (n-C18:0), EC 2.7.7.41
   CTP + H+ + 1,2-dioctadecanoyl-sn-glycerol 3-phosphate → CDP-1,2-dioctadecanoylglycerol + Diphosphate  (cytosol)
   Genes: WP_069698157.1

41. Phosphatidylserine syntase (n-C18:0), EC 2.7.8.8
   CDP-1,2-dioctadecanoylglycerol + L-Serine → CMP + H+ + Phosphatidylserine (dioctadecanoyl, n-C18:0)  (cytosol)

42. Phosphatidylserine decarboxylase (n-C18:0), EC 4.1.1.65
   H+ + Phosphatidylserine (dioctadecanoyl, n-C18:0) → CO2 + Phosphatidylethanolamine (dioctadecanoyl, n-C18:0)  (cytosol)
   Genes: WP_069697805.1

43. Acyl-(acyl carrier protein):phosphate acyltransferase (C18:1)
   H+ + Cis-octadec-11-enoyl-[acyl-carrier protein] (n-C18:1) + Phosphate → Acyl carrier protein + Octadecanoyl-phosphate (n-C18:1)  (cytosol)
   Genes: WP_069698606.1

44. Acyl-phosphate:glycerol-3-phosphate acyltransferase (C18:1)
   Glycerol 3-phosphate + Octadecanoyl-phosphate (n-C18:1) → 1-octadec-11-enoyl-sn-glycerol 3-phosphate + H+ + Phosphate  (cytosol)
   Genes: WP_069699089.1

45. 1-octadec-7-enoyl-sn-glycerol 3-phosphate O-acyltransferase (n-C18:1), EC 2.3.1.51
   1-octadec-11-enoyl-sn-glycerol 3-phosphate + Cis-octadec-11-enoyl-[acyl-carrier protein] (n-C18:1) → Acyl carrier protein + 1,2-dioctadec-11-enoyl-sn-glycerol 3-phosphate  (cytosol)

46. CDP-diacylglycerol synthetase (n-C18:1), EC 2.7.7.41
   CTP + H+ + 1,2-dioctadec-11-enoyl-sn-glycerol 3-phosphate → CDP-1,2-dioctadec-11-enoylglycerol + Diphosphate  (cytosol)
   Genes: WP_069698157.1

47. Phosphatidylserine syntase (n-C18:1), EC 2.7.8.8
   CDP-1,2-dioctadec-11-enoylglycerol + L-Serine → CMP + H+ + Phosphatidylserine (dioctadec-11-enoyl, n-C18:1)  (cytosol)

48. Phosphatidylserine decarboxylase (n-C18:1), EC 4.1.1.65
   H+ + Phosphatidylserine (dioctadec-11-enoyl, n-C18:1) → CO2 + Phosphatidylethanolamine (dioctadec-11-enoyl, n-C18:1)  (cytosol)
   Genes: WP_069697805.1

49. Aldose reductase (acetol)
   Acetol + H+ + Nicotinamide adenine dinucleotide - reduced → (R)-Propane-1,2-diol + Nicotinamide adenine dinucleotide  (cytosol)
   Genes: WP_069699451.1

50. Diacylglycerol kinase (n-C12:0)
   1,2-Diacyl-sn-glycerol (didodecanoyl, n-C12:0) + ATP → ADP + H+ + 1,2-didodecanoyl-sn-glycerol 3-phosphate  (cytosol)
   Genes: WP_069697911.1

51. Diacylglycerol kinase (n-C14:0)
   1,2-Diacyl-sn-glycerol (ditetradecanoyl, n-C14:0) + ATP → ADP + H+ + 1,2-ditetradecanoyl-sn-glycerol 3-phosphate  (cytosol)
   Genes: WP_069697911.1

52. Diacylglycerol kinase (n-C18:0)
   1,2-Diacyl-sn-glycerol (dioctadecanoyl, n-C18:0) + ATP → ADP + H+ + 1,2-dioctadecanoyl-sn-glycerol 3-phosphate  (cytosol)
   Genes: WP_069697911.1

53. Glycerophosphodiester phosphodiesterase (Glycerophosphoglycerol), EC 3.1.4.46
   Glycerophosphoglycerol + H2O → Glycerol + Glycerol 3-phosphate + H+  (cytosol)
   Genes: WP_069699125.1 or WP_069699773.1 or WP_069699975.1

54. Glycerol-3-phosphate acyltransferase (C12:0), EC 2.3.1.15
   Dodecanoyl-ACP (n-C12:0ACP) + Glycerol 3-phosphate → 1-dodecanoyl-sn-glycerol 3-phosphate + Acyl carrier protein  (cytosol)
   Genes: WP_069698606.1

55. Glycerol-3-phosphate acyltransferase (C14:0), EC 2.3.1.15
   Glycerol 3-phosphate + Myristoyl-ACP (n-C14:0ACP) → 1-tetradecanoyl-sn-glycerol 3-phosphate + Acyl carrier protein  (cytosol)
   Genes: WP_069698606.1

56. Glycerol-3-phosphate acyltransferase (C16:0), EC 2.3.1.15
   Glycerol 3-phosphate + Palmitoyl-ACP (n-C16:0ACP) → 1-hexadecanoyl-sn-glycerol 3-phosphate + Acyl carrier protein  (cytosol)
   Genes: WP_069698606.1 or WP_069699089.1

57. Glycerol-3-phosphate acyltransferase (C16:1), EC 2.3.1.15
   Glycerol 3-phosphate + Cis-hexadec-9-enoyl-[acyl-carrier protein] (n-C16:1) → 1-hexadec-9-enoyl-sn-glycerol 3-phosphate + Acyl carrier protein  (cytosol)
   Genes: WP_069698606.1 or WP_069699089.1

58. Glycerol-3-phosphate acyltransferase (C18:0), EC 2.3.1.15
   Glycerol 3-phosphate + Octadecanoyl-ACP (n-C18:0ACP) → 1-octadecanoyl-sn-glycerol 3-phosphate + Acyl carrier protein  (cytosol)
   Genes: WP_069698606.1 or WP_069699089.1

59. Glycerol-3-phosphate acyltransferase (C18:1), EC 2.3.1.15
   Glycerol 3-phosphate + Cis-octadec-11-enoyl-[acyl-carrier protein] (n-C18:1) → 1-octadec-11-enoyl-sn-glycerol 3-phosphate + Acyl carrier protein  (cytosol)
   Genes: WP_069698606.1 or WP_069699089.1

60. Glycerol-3-phosphate dehydrogenase (NAD), EC 1.1.1.94
   Glycerol 3-phosphate + Nicotinamide adenine dinucleotide ⇌ Dihydroxyacetone phosphate + H+ + Nicotinamide adenine dinucleotide - reduced  (cytosol)
   Genes: WP_069698996.1

61. Lysophospholipase L2 (2-acylglycerophosphoethanolamine, n-C18:0), EC 3.1.1.5
   2-Acyl-sn-glycero-3-phosphoethanolamine (n-C18:0) + H2O → Sn-Glycero-3-phosphoethanolamine + H+ + Octadecanoate (n-C18:0)  (cytosol)
   Genes: WP_069698435.1

62. Glycerophosphodiester phosphodiesterase (Glycerophosphoethanolamine), EC 3.1.4.46
   Sn-Glycero-3-phosphoethanolamine + H2O → Ethanolamine + Glycerol 3-phosphate + H+  (cytosol)
   Genes: WP_069699125.1 or WP_069699773.1 or WP_069699975.1

63. 2-acyl-glycerophospho-glycerol acyltransferase (n-C18:0)
   2-Acyl-sn-glycero-3-phosphoglycerol (n-C18:0) + ATP + Octadecanoate (n-C18:0) → AMP + Phosphatidylglycerol (dioctadecanoyl, n-C18:0) + Diphosphate  (cytosol)

64. Phosphatidate phosphatase (periplasmic, n-C12:0)
   H2O + 1,2-didodecanoyl-sn-glycerol 3-phosphate → 1,2-Diacyl-sn-glycerol (didodecanoyl, n-C12:0) + Phosphate  (periplasm)

65. Phosphatidate phosphatase (periplasmic, n-C14:0)
   H2O + 1,2-ditetradecanoyl-sn-glycerol 3-phosphate → 1,2-Diacyl-sn-glycerol (ditetradecanoyl, n-C14:0) + Phosphate  (periplasm)

66. Phosphatidate phosphatase (periplasmic, n-C18:0)
   H2O + 1,2-dioctadecanoyl-sn-glycerol 3-phosphate → 1,2-Diacyl-sn-glycerol (dioctadecanoyl, n-C18:0) + Phosphate  (periplasm)

67. Phospholipase A1 (phosphatidylethanolamine, n-C14:1) (periplasm)
   H2O + Phosphatidylethanolamine (ditetradec-7-enoyl, n-C14:1) → 2-Acyl-sn-glycero-3-phosphoethanolamine (n-C14:1) + H+ + Tetradecenoate (n-C14:1)  (periplasm)

68. Phospholipase A1 (phosphatidylethanolamine, n-C18:0) (periplasm), EC 3.1.1.32
   H2O + Phosphatidylethanolamine (dioctadecanoyl, n-C18:0) → 2-Acyl-sn-glycero-3-phosphoethanolamine (n-C18:0) + H+ + Octadecanoate (n-C18:0)  (periplasm)

69. Phospholipase A1 (phosphatidylglycerol, n-C18:0) (periplasm)
   H2O + Phosphatidylglycerol (dioctadecanoyl, n-C18:0) → 2-Acyl-sn-glycero-3-phosphoglycerol (n-C18:0) + H+ + Octadecanoate (n-C18:0)  (periplasm)

70. Phospholipase A2 (phosphatidate, n-C14:1) (periplasm), EC 3.1.1.4
   H2O + 1,2-ditetradec-7-enoyl-sn-glycerol 3-phosphate → 1-tetradec-7-enoyl-sn-glycerol 3-phosphate + H+ + Tetradecenoate (n-C14:1)  (periplasm)

71. Lysophospholipase L1 (2-acylglycerophosphotidate, n-C14:1) (periplasm), EC 3.1.1.5
   1-tetradec-7-enoyl-sn-glycerol 3-phosphate + H2O → Glycerol 3-phosphate + H+ + Tetradecenoate (n-C14:1)  (periplasm)
   Genes: WP_069697113.1

72. Phospholipase A2 (phosphatidate, n-C16:0) (periplasm), EC 3.1.1.4
   H2O + 1,2-dihexadecanoyl-sn-glycerol 3-phosphate → 1-hexadecanoyl-sn-glycerol 3-phosphate + H+ + Hexadecanoate (n-C16:0)  (periplasm)

73. Lysophospholipase L1 (2-acylglycerophosphotidate, n-C16:0) (periplasm), EC 3.1.1.5
   1-hexadecanoyl-sn-glycerol 3-phosphate + H2O → Glycerol 3-phosphate + H+ + Hexadecanoate (n-C16:0)  (periplasm)
   Genes: WP_069697113.1

74. Phospholipase A2 (phosphatidate, n-C16:1) (periplasm)
   H2O + 1,2-dihexadec-9-enoyl-sn-glycerol 3-phosphate → 1-hexadec-9-enoyl-sn-glycerol 3-phosphate + H+ + Hexadecenoate (n-C16:1)  (periplasm)

75. Lysophospholipase L1 (2-acylglycerophosphotidate, n-C16:1) (periplasm)
   1-hexadec-9-enoyl-sn-glycerol 3-phosphate + H2O → Glycerol 3-phosphate + H+ + Hexadecenoate (n-C16:1)  (periplasm)
   Genes: WP_069697113.1

76. Phospholipase A2 (phosphatidate, n-C18:1) (periplasm)
   H2O + 1,2-dioctadec-11-enoyl-sn-glycerol 3-phosphate → 1-octadec-11-enoyl-sn-glycerol 3-phosphate + H+ + Octadecenoate (n-C18:1)  (periplasm)

77. Lysophospholipase L1 (2-acylglycerophosphotidate, n-C18:1) (periplasm)
   1-octadec-11-enoyl-sn-glycerol 3-phosphate + H2O → Glycerol 3-phosphate + H+ + Octadecenoate (n-C18:1)  (periplasm)
   Genes: WP_069697113.1

78. Phospholipase A2 (phosphatidylethanolamine, n-C12:0) (periplasm)
   H2O + Phosphatidylethanolamine (didodecanoyl, n-C12:0) → 1-Acyl-sn-glycero-3-phosphoethanolamine (n-C12:0) + Dodecanoate (n-C12:0) + H+  (periplasm)

79. Lysophospholipase L1 (2-acylglycerophosphoethanolamine, n-C12:0) (periplasm)
   1-Acyl-sn-glycero-3-phosphoethanolamine (n-C12:0) + H2O → Dodecanoate (n-C12:0) + Sn-Glycero-3-phosphoethanolamine + H+  (periplasm)
   Genes: WP_069697113.1

80. Phospholipase A2 (phosphatidylethanolamine, n-C14:0) (periplasm)
   H2O + Phosphatidylethanolamine (ditetradecanoyl, n-C14:0) → 1-Acyl-sn-glycero-3-phosphoethanolamine (n-C14:0) + H+ + Tetradecanoate (n-C14:0)  (periplasm)

81. Lysophospholipase L1 (2-acylglycerophosphoethanolamine, n-C14:0) (periplasm)
   1-Acyl-sn-glycero-3-phosphoethanolamine (n-C14:0) + H2O → Sn-Glycero-3-phosphoethanolamine + H+ + Tetradecanoate (n-C14:0)  (periplasm)
   Genes: WP_069697113.1

82. Phospholipase A2 (phosphatidylethanolamine, n-C16:0) (periplasm)
   H2O + Phosphatidylethanolamine (dihexadecanoyl, n-C16:0) → 1-Acyl-sn-glycero-3-phosphoethanolamine (n-C16:0) + H+ + Hexadecanoate (n-C16:0)  (periplasm)

83. Lysophospholipase L1 (2-acylglycerophosphoethanolamine, n-C16:0) (periplasm)
   1-Acyl-sn-glycero-3-phosphoethanolamine (n-C16:0) + H2O → Sn-Glycero-3-phosphoethanolamine + H+ + Hexadecanoate (n-C16:0)  (periplasm)
   Genes: WP_069697113.1

84. Phospholipase A2 (phosphatidylethanolamine, n-C16:1) (periplasm)
   H2O + Phosphatidylethanolamine (dihexadec-9enoyl, n-C16:1) → 1-Acyl-sn-glycero-3-phosphoethanolamine (n-C16:1) + H+ + Hexadecenoate (n-C16:1)  (periplasm)

85. Lysophospholipase L1 (2-acylglycerophosphoethanolamine, n-C16:1) (periplasm)
   1-Acyl-sn-glycero-3-phosphoethanolamine (n-C16:1) + H2O → Sn-Glycero-3-phosphoethanolamine + H+ + Hexadecenoate (n-C16:1)  (periplasm)
   Genes: WP_069697113.1

86. Phospholipase A2 (phosphatidylethanolamine, n-C18:1) (periplasm)
   H2O + Phosphatidylethanolamine (dioctadec-11-enoyl, n-C18:1) → 1-Acyl-sn-glycero-3-phosphoethanolamine (n-C18:1) + H+ + Octadecenoate (n-C18:1)  (periplasm)

87. Lysophospholipase L1 (2-acylglycerophosphoethanolamine, n-C18:1) (periplasm)
   1-Acyl-sn-glycero-3-phosphoethanolamine (n-C18:1) + H2O → Sn-Glycero-3-phosphoethanolamine + H+ + Octadecenoate (n-C18:1)  (periplasm)
   Genes: WP_069697113.1

88. Phospholipase A2 (phosphatidylglycerol, n-C12:0) (periplasm)
   H2O + Phosphatidylglycerol (didodecanoyl, n-C12:0) → 1-Acyl-sn-glycero-3-phosphoglycerol (n-C12:0) + Dodecanoate (n-C12:0) + H+  (periplasm)

89. Lysophospholipase L1 (2-acylglycerophosphoglycerol, n-C12:0) (periplasm)
   1-Acyl-sn-glycero-3-phosphoglycerol (n-C12:0) + H2O → Dodecanoate (n-C12:0) + Glycerophosphoglycerol + H+  (periplasm)
   Genes: WP_069697113.1

90. Phospholipase A2 (phosphatidylglycerol, n-C14:0) (periplasm)
   H2O + Phosphatidylglycerol (ditetradecanoyl, n-C14:0) → 1-Acyl-sn-glycero-3-phosphoglycerol (n-C14:0) + H+ + Tetradecanoate (n-C14:0)  (periplasm)

91. Lysophospholipase L1 (2-acylglycerophosphoglycerol, n-C14:0) (periplasm)
   1-Acyl-sn-glycero-3-phosphoglycerol (n-C14:0) + H2O → Glycerophosphoglycerol + H+ + Tetradecanoate (n-C14:0)  (periplasm)
   Genes: WP_069697113.1